Cell cycle organisation > DNA replication > elongation > single-stranded-DNA binding RPA complex > component RPA2
Secale cereale, MapMan bin assignment (PLAZA 5.0)

Identifier: 13.2.3.5.2
Parent bin: Cell cycle organisation > DNA replication > elongation > single-stranded-DNA binding RPA complex

Genes assigned to this bin (8):
- GWHGASIY006077
- GWHGASIY017652
- GWHGASIY042703
- GWHGASIY017635
- GWHGASIY032246
- GWHGASIY016687
- GWHGASIY006551
- GWHGASIY040764
